Organism: Sequoiadendron giganteum
Source: MapMan bin assignment (PLAZA 5.0)

Genes assigned to this bin (2):
- SEGI_33901
- SEGI_08767

MapMan bin: Cell cycle organisation > mitosis and meiosis > metaphase to anaphase transition > Anaphase-Promoting Complex/Cyclosome (APC/C)-dependent ubiquitination > APC/C E3 ubiquitin protein ligase complex > platform subcomplex > component APC4
Identifier: 13.3.3.1.1.1.2
Parent bin: Cell cycle organisation > mitosis and meiosis > metaphase to anaphase transition > Anaphase-Promoting Complex/Cyclosome (APC/C)-dependent ubiquitination > APC/C E3 ubiquitin protein ligase complex > platform subcomplex
